Organism: Homo sapiens

Components:
ST8SIA3 (Alpha-N-acetylneuraminate alpha-2,8-sialyltransferase ST8SIA3, UniProt O43173)
RTL9 (Retrotransposon Gag-like protein 9, UniProt Q8NET4)
UGT1A7 (UDP-glucuronosyltransferase 1A7, UniProt Q9HAW7)
UGT1A8 (UDP-glucuronosyltransferase 1A8, UniProt Q9HAW9)
SUSD2 (Sushi domain-containing protein 2, UniProt Q9UGT4)

hu.MAP: huMAP3_10437.1
Evidence: machine learning method evidence used in automatic assertion (ECO:0008004)

Complex: Predicted complex RTL9-ST8SIA3-SUSD2-UGT1A7 and others
Complex Portal accession: CPX-17775